Organism: Burkholderia paludis. Proteins placed by automatic annotation (unreviewed entries).

Sub-pathway: FMN from riboflavin (ATP route)
Step 1 of 1: riboflavin kinase (EC 2.7.1.26); FAD synthase (EC 2.7.7.2). Genes: BPA30113_01848 (A0A6J5DVR7)
  riboflavin + ATP = FMN + ADP + H(+) [RHEA:14357]
  FMN + ATP + H(+) = FAD + diphosphate [RHEA:17237]

Pathway: FMN biosynthesis (cofactor biosynthesis) in Burkholderia paludis.
